One subsystem of EMBL GEMs Sediminibacillus halophilus CGMCC 1 6199, a genome-scale metabolic model of Sediminibacillus halophilus CGMCC 1 6199: 21 reactions and 15 genes.
The model file names no subsystems; reactions are grouped by the subsystem or pathway that their identifiers have in BiGG, VMH, KEGG or MetaCyc, so a group may be only a fragment of its pathway.

1. Homoserine O trans acetylase, EC 2.3.1.31
   Acetyl-CoA + L-Homoserine <=> CoA + O Acetyl L homoserine  (cytosol)
   Genes: WP_074598537.1 or WP_074599786.1

2. O acetylhomoserine  thiol  lyase, EC 2.5.1.49
   Hydrogen sulfide + O Acetyl L homoserine => Acetate + H+ + L-Homocysteine  (cytosol)
   Genes: WP_074597616.1 or WP_074599050.1 or WP_074599786.1

3. Methionine synthase, EC 2.1.1.13
   5-Methyltetrahydrofolate + L-Homocysteine => H+ + L-Methionine + 5,6,7,8-Tetrahydrofolate  (cytosol)
   Genes: WP_074597813.1

4. Methionine adenosyltransferase, EC 2.5.1.6
   ATP + H2O + L-Methionine => S-Adenosyl-L-methionine + Phosphate + Diphosphate  (cytosol)
   Genes: WP_074598322.1

5. Cytosine 5 methyltransferase, EC 2.1.1.37
   S-Adenosyl-L-methionine + Cytosine <=> S-Adenosyl-L-homocysteine + H+ + 5-Methylcytosine  (cytosol)
   Genes: WP_074600575.1

6. S-adenosylhomocysteine nucleosidase, EC 3.2.2.9
   S-Adenosyl-L-homocysteine + H2O => Adenine + S-Ribosyl-L-homocysteine  (cytosol)
   Genes: WP_074600937.1

7. S-ribosylhomocysteine cleavage enzyme, EC 4.4.1.21
   S-Ribosyl-L-homocysteine => 4,5-dihydroxy-2,3-pentanedione + L-Homocysteine  (cytosol)
   Genes: WP_074600418.1

8. 4,5-dihydroxy-2,3-pentanedione cyclization (spontaneous)
   4,5-dihydroxy-2,3-pentanedione => H2O + 4-hydroxy-5-methyl-3(2H)-furanone  (cytosol)
   Genes: none (spontaneous)

9. Methionine g lyase, EC 4.4.1.11
   H2O + L-Methionine => 2-Oxobutanoate + Ammonium + Methanethiol  (cytosol)
   Genes: WP_074597616.1 or WP_074598703.1

10. Methionine oxidation (spontaneous)
   Hydrogen peroxide + L-Methionine => H2O + L-Methionine Sulfoxide  (cytosol)
   Genes: none (spontaneous)

11. L-methionine-S-oxide reductase, EC 1.8.4.14
   L-Methionine Sulfoxide + Reduced thioredoxin => H2O + L-Methionine + Oxidized thioredoxin  (cytosol)
   Genes: WP_083334713.1 or (WP_026771093.1 and WP_083334713.1) or (WP_074598147.1 and WP_083334713.1)

12. Methionine oxidation 2 (spontaneous)
   Hydrogen peroxide + L-Methionine => H2O + L-methionine-R-sulfoxide  (cytosol)
   Genes: none (spontaneous)

13. L-methionine-R-sulfoxide reductase, EC 1.8.4.14
   L-methionine-R-sulfoxide + Reduced thioredoxin => H2O + L-Methionine + Oxidized thioredoxin  (cytosol)
   Genes: WP_083334713.1

14. Metb1, EC 2.5.1.48
   L-Cysteine + O Acetyl L homoserine => Acetate + L-Cystathionine + H+  (cytosol)
   Genes: WP_074597616.1

15. Cystathionine g lyase, EC 4.4.1.1
   L-Cystathionine + H2O => 2-Oxobutanoate + L-Cysteine + Ammonium  (cytosol)
   Genes: WP_074598703.1 or WP_074599575.1

16. O-succinylhomoserine lyase (L-cysteine), EC 2.5.1.48
   L-Cysteine + O-Succinyl-L-homoserine => L-Cystathionine + H+ + Succinate  (cytosol)
   Genes: WP_074597616.1 or WP_074599050.1 or WP_074599575.1

17. Cystathionine b-lyase, EC 4.4.1.8
   L-Cystathionine + H2O => L-Homocysteine + Ammonium + Pyruvate  (cytosol)
   Genes: WP_074598354.1 or WP_074598703.1

18. Homoserine O-succinyltransferase, EC 2.3.1.46
   L-Homoserine + Succinyl-CoA => CoA + O-Succinyl-L-homoserine  (cytosol)

19. O succinylhomoserine lyase  H2S, EC 2.5.1.-, 2.5.1.48
   Hydrogen sulfide + O-Succinyl-L-homoserine => L-Homocysteine + Succinate  (cytosol)
   Genes: WP_074598703.1

20. O-succinylhomoserine lyase (H2S), EC 2.5.1.48
   Hydrogen sulfide + O-Succinyl-L-homoserine => H+ + L-Homocysteine + Succinate  (cytosol)
   Genes: WP_074597616.1 or WP_074599575.1 or WP_074599786.1

21. O succinylhomoserine lyase  elimination   reversible, EC 4.2.99.9
   H2O + O-Succinyl-L-homoserine => 2-Oxobutanoate + H+ + Ammonium + Succinate  (cytosol)
   Genes: WP_074597616.1 or WP_074598703.1 or WP_074599575.1

Subsystem: Methionine Metabolism